Organism: Secale cereale
Source: MapMan bin assignment (PLAZA 5.0)

Genes assigned to this bin (6):
GWHGASIY000789, GWHGASIY000793, GWHGASIY002605, GWHGASIY004995, GWHGASIY011874, GWHGASIY011877

MapMan bin: Cell wall organisation > cellulose > cellulose modification > class-C endo-1,4-beta-glucanase
Identifier: 21.1.3.2
Parent bin: Cell wall organisation > cellulose > cellulose modification
